Mureine biosynthesis in Noviherbaspirillum UKPF54

Genome GCF_007874125.1 (Betaproteobacteria); 11 of 11 orthologous groups present.

- MurA, UDP-N-acetylglucosamine enolpyruvyl transferase (COG0766; EC 2.5.1.7): FAY22_RS21015 (WP_146332776.1, 416 aa)
  phosphoenolpyruvate + UDP-N-acetyl-alpha-D-glucosamine = UDP-N-acetyl-3-O-(1-carboxyvinyl)-alpha-D-glucosamine + phosphate
- MurB, UDP-N-acetylmuramate dehydrogenase (COG0812; 1.3.1.98): FAY22_RS11275 (WP_146330292.1, 340 aa)
  UDP-N-acetyl-alpha-D-muramate + NADP(+) = UDP-N-acetyl-3-O-(1-carboxyvinyl)-alpha-D-glucosamine + NADPH + H(+)
- MurC, UDP-N-acetylmuramate-alanine ligase (COG0773; EC 6.3.2.8): FAY22_RS13545 (WP_146330696.1, 458 aa), FAY22_RS13855 (WP_146330754.1, 464 aa)
  UDP-N-acetyl-alpha-D-muramate + L-alanine + ATP = UDP-N-acetyl-alpha-D-muramoyl-L-alanine + ADP + phosphate + H(+)
- MurD, UDP-N-acetylmuramoylalanine-D-glutamate ligase (COG0771; EC 6.3.2.9): FAY22_RS13870 (WP_146330756.1, 497 aa)
  UDP-N-acetyl-alpha-D-muramoyl-L-alanine + D-glutamate + ATP = UDP-N-acetyl-alpha-D-muramoyl-L-alanyl-D-glutamate + ADP + phosphate + H(+)
- MurE, UDP-N-acetylmuramyl tripeptide synthase (COG0769; EC 6.3.2.13): FAY22_RS07605 (WP_146329650.1, 857 aa), FAY22_RS13885 (WP_146330759.1, 511 aa)
  UDP-N-acetyl-alpha-D-muramoyl-L-alanyl-D-glutamate + meso-2,6-diaminopimelate + ATP = UDP-N-acetyl-alpha-D-muramoyl-L-alanyl-gamma-D-glutamyl-meso-2,6-diaminopimelate + ADP + phosphate + H(+)
- MurF, UDP-N-acetylmuramyl pentapeptide synthase (COG0770; EC 6.3.2.10): FAY22_RS13880 (WP_146330758.1, 459 aa)
  UDP-N-acetyl-alpha-D-muramoyl-L-alanyl-gamma-D-glutamyl-L-lysine + D-alanyl-D-alanine + ATP = UDP-N-acetyl-alpha-D-muramoyl-L-alanyl-gamma-D-glutamyl-L-lysyl-D-alanyl-D-alanine + ADP + phosphate + H(+)
- Rfe, UDP-N-acetylmuramyl pentapeptide phosphotransferase/UDP-N-acetylglucosamine-1-phosphate transferase (COG0472; EC 2.7.8.13): FAY22_RS12185 (WP_168204830.1, 381 aa), FAY22_RS13295 (WP_146330651.1, 371 aa), FAY22_RS13875 (WP_146330757.1, 389 aa)
  UDP-N-acetyl-alpha-D-muramoyl-L-alanyl-gamma-D-glutamyl-L-lysyl-D-alanyl-D-alanine + di-trans,octa-cis-undecaprenyl phosphate = Mur2Ac(oyl-L-Ala-gamma-D-Glu-L-Lys-D-Ala-D-Ala)-di-trans,octa-cis-undecaprenyl diphosphate + UMP
- MurG, UDP-N-acetylglucosamine:LPS N-acetylglucosamine transferase (COG0707; EC 2.4.1.227): FAY22_RS10670 (WP_146330180.1, 397 aa), FAY22_RS13860 (WP_146330755.1, 358 aa)
  Mur2Ac(oyl-L-Ala-gamma-D-Glu-L-Lys-D-Ala-D-Ala)-di-trans,octa-cis-undecaprenyl diphosphate + UDP-N-acetyl-alpha-D-glucosamine = beta-D-GlcNAc-(1->4)-Mur2Ac(oyl-L-Ala-gamma-D-Glu-L-Lys-D-Ala-D-Ala)-di-trans,octa-cis-undecaprenyl diphosphate + UDP + H(+)
- MurI, Glutamate racemase (COG0796; EC 5.1.1.3): FAY22_RS03535 (WP_146328945.1, 281 aa)
  L-glutamate = D-glutamate
- DdlA, D-alanine-D-alanine ligase (COG1181; EC 6.3.2.4): FAY22_RS07605 (WP_146329650.1, 857 aa), FAY22_RS13850 (WP_146330753.1, 328 aa)
  2 D-alanine + ATP = D-alanyl-D-alanine + ADP + phosphate + H(+)
- Alr, Alanine racemase (COG0787; EC 5.1.1.1): FAY22_RS07305 (WP_146329600.1, 358 aa)
  L-alanine = D-alanine
